Valine, leucine and isoleucine degradation - Leptotrichia sp. oral taxon 498
KEGG pathway leq00280
Organism: Leptotrichia sp. oral taxon 498 (Prokaryotes > Bacteria > Fusobacteriota > Leptotrichia)
Derived from the reference map by orthology, which does not show that the pathway is active here.
Class: Metabolism > Amino acid metabolism

## Reactions
  L-Leucine <=> 4-Methyl-2-oxopentanoate. L-Leucine + 2-Oxoglutarate <=> 4-Methyl-2-oxopentanoate + L-Glutamate (R01090, EC 2.6.1.42). Catalysed by branched-chain amino acid aminotransferase: BCB68_03675.
  Acetyl-CoA + Acetoacetyl-CoA => (S)-3-Hydroxy-3-methylglutaryl-CoA. (S)-3-Hydroxy-3-methylglutaryl-CoA + CoA <=> Acetyl-CoA + H2O + Acetoacetyl-CoA (R01978, EC 2.3.3.10). Catalysed by hydroxymethylglutaryl-CoA synthase: BCB68_07675.
  L-Valine <=> 3-Methyl-2-oxobutanoic acid. L-Valine + 2-Oxoglutarate <=> 3-Methyl-2-oxobutanoic acid + L-Glutamate (R01214, EC 2.6.1.42). Catalysed by branched-chain amino acid aminotransferase: BCB68_03675.
  L-Isoleucine <=> (S)-3-Methyl-2-oxopentanoic acid. L-Isoleucine + 2-Oxoglutarate <=> (S)-3-Methyl-2-oxopentanoic acid + L-Glutamate (R02199, EC 2.6.1.42). Catalysed by branched-chain amino acid aminotransferase: BCB68_03675.
